Ubiquinone biosynthesis in Colletotrichum fructicola Nara gc5

Class: Cofactor biosynthesis. Proteins placed by automatic annotation (unreviewed entries).

Member: 2-methoxy-6-polyprenyl-1,4-benzoquinol methylase (EC 2.1.1.201). Genes: COQ5 (CGGC5_v002334, A0A7J6JQQ0)
  a 2-methoxy-6-(all-trans-polyprenyl)benzene-1,4-diol + S-adenosyl-L-methionine = a 5-methoxy-2-methyl-3-(all-trans-polyprenyl)benzene-1,4-diol + S-adenosyl-L-homocysteine + H(+) [RHEA:28286]
Member: 3-demethylubiquinol 3-O-methyltransferase (EC 2.1.1.64); polyprenyldihydroxybenzoate methyltransferase (EC 2.1.1.114). Genes: COQ3 (CGGC5_v002285, A0A7J6JSM4)
  a 3-demethylubiquinol + S-adenosyl-L-methionine = a ubiquinol + S-adenosyl-L-homocysteine + H(+) [RHEA:44380]
  a 3-demethylubiquinone + S-adenosyl-L-methionine = a ubiquinone + S-adenosyl-L-homocysteine [RHEA:81215]
  a 3,4-dihydroxy-5-(all-trans-polyprenyl)benzoate + S-adenosyl-L-methionine = a 4-hydroxy-3-methoxy-5-(all-trans-polyprenyl)benzoate + S-adenosyl-L-homocysteine + H(+) [RHEA:44452]
Member: 4-hydroxybenzoate polyprenyltransferase (EC 2.5.1.39). Genes: CGGC5_v010013 (A0A7J6J1P7)
  an all-trans-polyprenyl diphosphate + 4-hydroxybenzoate = a 4-hydroxy-3-(all-trans-polyprenyl)benzoate + diphosphate [RHEA:44504]
Member: 3-demethoxyubiquinol 3-hydroxylase (EC 1.14.99.60). Genes: COQ7 (CGGC5_v015910, A0A7J6IGZ5)
  a 5-methoxy-2-methyl-3-(all-trans-polyprenyl)benzene-1,4-diol + AH2 + O2 = a 3-demethylubiquinol + A + H2O [RHEA:50908]
Member: 4-hydroxy-3-methoxy-5-polyprenylbenzoate decarboxylase (EC 4.1.1.130). Genes: COQ4 (CGGC5_v011346, A0A7J6IZ46)
  a 4-hydroxy-3-methoxy-5-(all-trans-polyprenyl)benzoate + H(+) = a 2-methoxy-6-(all-trans-polyprenyl)phenol + CO2 [RHEA:81179]
Member: 4-hydroxy-3-polyprenylbenzoate 5-hydroxylase (EC 1.14.15.45); 2-methoxy-6-polyprenylphenol 4-hydroxylase (EC 1.14.15.46). Genes: COQ6 (CGGC5_v000502, A0A7J6JLU1)
  a 4-hydroxy-3-(all-trans-polyprenyl)benzoate + 2 reduced [2Fe-2S]-[ferredoxin] + O2 + 2 H(+) = a 3,4-dihydroxy-5-(all-trans-polyprenyl)benzoate + 2 oxidized [2Fe-2S]-[ferredoxin] + H2O [RHEA:81195]
  a 2-methoxy-6-(all-trans-polyprenyl)phenol + 2 reduced [2Fe-2S]-[ferredoxin] + O2 + 2 H(+) = a 2-methoxy-6-(all-trans-polyprenyl)benzene-1,4-diol + 2 oxidized [2Fe-2S]-[ferredoxin] + H2O [RHEA:81183]
Other members. Genes: CGGC5_v007828 (A0A7J6J5H7)
